Phenylalanine, tyrosine and tryptophan biosynthesis - Nematostella vectensis (starlet sea anemone)
KEGG pathway nve00400
Organism: Nematostella vectensis (starlet sea anemone) (Eukaryotes > Animals > other Eumetazoa > Cnidarians)
The steps and any description are KEGG's general ones. This genome's genes are matched to them by orthology.
Class: Metabolism > Amino acid metabolism

[Reactions]
Indoleglycerol phosphate <=> L-Tryptophan. L-Serine + Indoleglycerol phosphate <=> L-Tryptophan + D-Glyceraldehyde 3-phosphate + H2O (R02722, EC 4.2.1.20). Catalysed by tryptophan synthase beta chain: 116614739, 5496312.
Phenylpyruvate <=> L-Phenylalanine. L-Phenylalanine + 2-Oxoglutarate <=> Phenylpyruvate + L-Glutamate (R00694, EC 2.6.1.1, 2.6.1.5). Catalysed by tyrosine aminotransferase: 5512256; aspartate aminotransferase, cytoplasmic: 5505584; aspartate aminotransferase, mitochondrial: 5519557.
3-(4-Hydroxyphenyl)pyruvate <=> L-Tyrosine. L-Tyrosine + 2-Oxoglutarate <=> 3-(4-Hydroxyphenyl)pyruvate + L-Glutamate (R00734, EC 2.6.1.1, 2.6.1.5). Catalysed by tyrosine aminotransferase: 5512256; aspartate aminotransferase, cytoplasmic: 5505584; aspartate aminotransferase, mitochondrial: 5519557.
Indoleglycerol phosphate <=> Indole. Indoleglycerol phosphate <=> Indole + D-Glyceraldehyde 3-phosphate (R02340, EC 4.2.1.20). Catalysed by tryptophan synthase beta chain: 116614739, 5496312.
Indole => L-Tryptophan. L-Serine + Indole <=> L-Tryptophan + H2O (R00674, EC 4.2.1.20). Catalysed by tryptophan synthase beta chain: 116614739, 5496312.
L-Phenylalanine => L-Tyrosine. Tetrahydrobiopterin + L-Phenylalanine + Oxygen <=> Dihydrobiopterin + L-Tyrosine + H2O (R01795, EC 1.14.16.1). Catalysed by phenylalanine-4-hydroxylase: 5502679.
